Folate biosynthesis - Lelliottia amnigena
KEGG pathway laz00790
Organism: Lelliottia amnigena (Prokaryotes > Bacteria > Enterobacteria > Lelliottia)
Projected from a reference pathway through KEGG orthologs, so not all of it need apply to this organism.
Class: Metabolism > Metabolism of cofactors and vitamins

Tetrahydrofolate biosynthesis, GTP => THF (module M00126, complete in this genome):
Step 1: GTP => Formamidopyrimidine nucleoside triphosphate. GTP + H2O <=> Formamidopyrimidine nucleoside triphosphate (R00428, EC 3.5.4.16). Catalysed by GTP cyclohydrolase IA: A8A57_14305.
Step 2: Formamidopyrimidine nucleoside triphosphate => 2,5-Diaminopyrimidine nucleoside triphosphate. Formamidopyrimidine nucleoside triphosphate + H2O <=> 2,5-Diaminopyrimidine nucleoside triphosphate + Formate (R05046, EC 3.5.4.16). Catalysed by GTP cyclohydrolase IA: A8A57_14305.
Step 3: 2,5-Diaminopyrimidine nucleoside triphosphate <=> 2,5-Diamino-6-(5'-triphosphoryl-3',4'-trihydroxy-2'-oxopentyl)-amino-4-oxopyrimidine (R05048, EC 3.5.4.16). Catalysed by GTP cyclohydrolase IA: A8A57_14305.
Step 4: 2,5-Diamino-6-(5'-triphosphoryl-3',4'-trihydroxy-2'-oxopentyl)-amino-4-oxopyrimidine => 7,8-Dihydroneopterin 3'-triphosphate. 7,8-Dihydroneopterin 3'-triphosphate + H2O <=> 2,5-Diamino-6-(5'-triphosphoryl-3',4'-trihydroxy-2'-oxopentyl)-amino-4-oxopyrimidine (R04639, EC 3.5.4.16). Catalysed by GTP cyclohydrolase IA: A8A57_14305.
Step 5: 7,8-Dihydroneopterin 3'-triphosphate => Dihydroneopterin phosphate. 7,8-Dihydroneopterin 3'-triphosphate + H2O <=> Dihydroneopterin phosphate + Diphosphate (R04638, EC 3.6.1.67). Catalysed by dihydroneopterin triphosphate diphosphatase: A8A57_12955.
Step 6: Dihydroneopterin phosphate => 7,8-Dihydroneopterin. Reaction R04621. No gene is listed for this step.
  Alternative to steps 5-6: 7,8-Dihydroneopterin 3'-triphosphate => 7,8-Dihydroneopterin. 7,8-Dihydroneopterin 3'-triphosphate + 3 H2O <=> 7,8-Dihydroneopterin + 3 Orthophosphate (R04620, EC 3.1.3.1). Catalysed by alkaline phosphatase: A8A57_04525.
Step 7: 7,8-Dihydroneopterin => 6-(Hydroxymethyl)-7,8-dihydropterin. 7,8-Dihydroneopterin <=> Glycolaldehyde + 6-(Hydroxymethyl)-7,8-dihydropterin (R03504, EC 4.1.2.25). Catalysed by 7,8-dihydroneopterin aldolase/epimerase/oxygenase: folB (A8A57_18150).
Step 8: 6-(Hydroxymethyl)-7,8-dihydropterin => 6-Hydroxymethyl-7,8-dihydropterin diphosphate. ATP + 6-(Hydroxymethyl)-7,8-dihydropterin <=> AMP + 6-Hydroxymethyl-7,8-dihydropterin diphosphate (R03503, EC 2.7.6.3). Catalysed by 2-amino-4-hydroxy-6-hydroxymethyldihydropteridine diphosphokinase: A8A57_03885.
Step 9: From the product of step 7: 6-(Hydroxymethyl)-7,8-dihydropterin => Dihydropteroate. 6-(Hydroxymethyl)-7,8-dihydropterin + 4-Aminobenzoate <=> Dihydropteroate + H2O (R03066, EC 2.5.1.15). Catalysed by dihydropteroate synthase: A8A57_18755.
Step 10: From the product of step 8: 6-Hydroxymethyl-7,8-dihydropterin diphosphate => Dihydropteroate. 6-Hydroxymethyl-7,8-dihydropterin diphosphate + 4-Aminobenzoate <=> Diphosphate + Dihydropteroate (R03067, EC 2.5.1.15). Catalysed by dihydropteroate synthase: A8A57_18755.
Step 11: Dihydropteroate => Dihydrofolate. ATP + Dihydropteroate + L-Glutamate <=> ADP + Orthophosphate + Dihydrofolate (R02237, EC 6.3.2.12, 6.3.2.17). Catalysed by dihydrofolate synthase / folylpolyglutamate synthase: A8A57_14890.
Step 12: Dihydrofolate <=> Tetrahydrofolate. Tetrahydrofolate + NAD+ <=> Dihydrofolate + NADH + H+ (R00936, EC 1.5.1.3). Catalysed by dihydrofolate reductase: folA (A8A57_03455); dihydromonapterin reductase / dihydrofolate reductase: A8A57_09700. Alternatively: Tetrahydrofolate + NADP+ <=> Dihydrofolate + NADPH + H+ (R00939, EC 1.5.1.3). Catalysed by dihydrofolate reductase: folA; dihydromonapterin reductase / dihydrofolate reductase: A8A57_09700.

PreQ1 biosynthesis, GTP => 7-Aminomethyl-7-deazaguanine (module M00988, complete in this genome):
Step 1: GTP => Formamidopyrimidine nucleoside triphosphate. Reaction R00428 (A8A57_14305), as in step 1 of module M00126.
Step 2: Formamidopyrimidine nucleoside triphosphate => 2,5-Diaminopyrimidine nucleoside triphosphate. Reaction R05046 (A8A57_14305), as in step 2 of module M00126.
Step 3: 2,5-Diaminopyrimidine nucleoside triphosphate => 2,5-Diamino-6-(5'-triphosphoryl-3',4'-trihydroxy-2'-oxopentyl)-amino-4-oxopyrimidine. Reaction R05048 (A8A57_14305), as in step 3 of module M00126.
Step 4: 2,5-Diamino-6-(5'-triphosphoryl-3',4'-trihydroxy-2'-oxopentyl)-amino-4-oxopyrimidine => 7,8-Dihydroneopterin 3'-triphosphate. Reaction R04639 (A8A57_14305), as in step 4 of module M00126.
Step 5: 7,8-Dihydroneopterin 3'-triphosphate => 6-Carboxy-5,6,7,8-tetrahydropterin. 7,8-Dihydroneopterin 3'-triphosphate + H2O <=> 6-Carboxy-5,6,7,8-tetrahydropterin + Acetaldehyde + Triphosphate (R09959, EC 4.1.2.50). Catalysed by 6-pyruvoyltetrahydropterin/6-carboxytetrahydropterin synthase: A8A57_02655, A8A57_16735.
Step 6: 6-Carboxy-5,6,7,8-tetrahydropterin => 7-Carboxy-7-carbaguanine. 6-Carboxy-5,6,7,8-tetrahydropterin <=> 7-Carboxy-7-carbaguanine + Ammonia (R10002, EC 4.3.99.3). Catalysed by 7-carboxy-7-deazaguanine synthase: A8A57_16740.
Step 7: 7-Carboxy-7-carbaguanine => 7-Cyano-7-carbaguanine. 2 ATP + Ammonia + 7-Carboxy-7-carbaguanine <=> 2 AMP + 2 Diphosphate + 7-Cyano-7-carbaguanine (R09978, EC 6.3.4.20). Catalysed by 7-cyano-7-deazaguanine synthase: A8A57_04915.
Step 8: 7-Cyano-7-carbaguanine => 7-Aminomethyl-7-carbaguanine. 7-Aminomethyl-7-carbaguanine + 2 NADP+ <=> 7-Cyano-7-carbaguanine + 2 NADPH + 2 H+ (R07605, EC 1.7.1.13). Catalysed by 7-cyano-7-deazaguanine reductase: A8A57_16835.

Molybdenum cofactor biosynthesis, GTP => molybdenum cofactor (module M00880, complete in this genome):
Step 1: GTP => (8S)-3',8-Cyclo-7,8-dihydroguanosine 5'-triphosphate. GTP + S-Adenosyl-L-methionine + Reduced acceptor <=> (8S)-3',8-Cyclo-7,8-dihydroguanosine 5'-triphosphate + 5'-Deoxyadenosine + L-Methionine + Acceptor (R09394, EC 4.1.99.22). Catalysed by GTP 3',8-cyclase: A8A57_06810.
Step 2: (8S)-3',8-Cyclo-7,8-dihydroguanosine 5'-triphosphate => Precursor Z. (8S)-3',8-Cyclo-7,8-dihydroguanosine 5'-triphosphate + H2O <=> Precursor Z + Diphosphate (R11372, EC 4.6.1.17). Catalysed by cyclic pyranopterin monophosphate synthase: A8A57_06820.
Step 3: Precursor Z => Molybdopterin. Precursor Z + 2 Thiocarboxy-[sulfur-carrier protein] <=> Molybdopterin + 2 Sulfur-carrier protein (R09395, EC 2.8.1.12). Catalysed by molybdopterin synthase catalytic subunit: moaE (A8A57_06830).
Step 4: Molybdopterin => Adenylated molybdopterin. ATP + Molybdopterin <=> Diphosphate + Adenylated molybdopterin (R09726, EC 2.7.7.75). Catalysed by molybdopterin adenylyltransferase: A8A57_06815; molybdopterin adenylyltransferase: A8A57_03290.
Step 5: Adenylated molybdopterin => Molybdoenzyme molybdenum cofactor. Adenylated molybdopterin + Molybdate <=> Molybdoenzyme molybdenum cofactor + AMP + H2O (R09735, EC 2.10.1.1). Catalysed by molybdopterin molybdotransferase: A8A57_07100.

Further reactions:
  GTP => 2,5-Diamino-6-(5-phospho-D-ribosylamino)pyrimidin-4(3H)-one. GTP + 4 H2O <=> Formate + 2,5-Diamino-6-(5-phospho-D-ribosylamino)pyrimidin-4(3H)-one + 2 Orthophosphate (R00425, EC 3.5.4.25). Catalysed by GTP cyclohydrolase II: A8A57_11765.
  7,8-Dihydroneopterin 3'-triphosphate => 6-Pyruvoyltetrahydropterin. 7,8-Dihydroneopterin 3'-triphosphate <=> 6-Pyruvoyltetrahydropterin + Triphosphate (R04286, EC 4.2.3.12). Catalysed by 6-pyruvoyltetrahydropterin/6-carboxytetrahydropterin synthase: A8A57_02655, A8A57_16735.
  7,8-Dihydroneopterin 3'-triphosphate <=> 7,8-Dihydromonapterin 3'-triphosphate (R11082, EC 5.1.99.7). Catalysed by D-erythro-7,8-dihydroneopterin triphosphate epimerase: A8A57_14830.
  7,8-Dihydroneopterin => 7,8-Dihydroxanthopterin. 7,8-Dihydroneopterin + Oxygen <=> 7,8-Dihydroxanthopterin + Formate + Glycolaldehyde (R11037, EC 1.13.11.81). Catalysed by 7,8-dihydroneopterin aldolase/epimerase/oxygenase: folB.
  7,8-Dihydroneopterin <=> 7,8-Dihydromonapterin (R11073, EC 5.1.99.8). Catalysed by 7,8-dihydroneopterin aldolase/epimerase/oxygenase: folB.
  7,8-Dihydromonapterin => 5,6,7,8-Tetrahydromonapterin. 5,6,7,8-Tetrahydromonapterin + NADP+ <=> 7,8-Dihydromonapterin + NADPH + H+ (R11019, EC 1.5.1.50). Catalysed by dihydromonapterin reductase / dihydrofolate reductase: A8A57_09700.
  Dihydrofolate <=> Folate. Dihydrofolate + NAD+ <=> Folate + NADH + H+ (R02235, EC 1.5.1.3). Catalysed by dihydrofolate reductase: folA.
  Folate => Tetrahydrofolate. Tetrahydrofolate + 2 NAD+ <=> Folate + 2 NADH + 2 H+ (R00937, EC 1.5.1.3). Catalysed by dihydrofolate reductase: folA.
  Tetrahydrofolate <=> THF-L-glutamate. ATP + Tetrahydrofolate + L-Glutamate <=> ADP + Orthophosphate + THF-L-glutamate (R00942, EC 6.3.2.17). Catalysed by dihydrofolate synthase / folylpolyglutamate synthase: A8A57_14890.
  Folate => Tetrahydrofolate. Tetrahydrofolate + 2 NADP+ <=> Folate + 2 NADPH + 2 H+ (R00940, EC 1.5.1.3). Catalysed by dihydrofolate reductase: folA.
  Dihydrofolate <=> Folate. Dihydrofolate + NADP+ <=> Folate + NADPH + H+ (R02236, EC 1.5.1.3). Catalysed by dihydrofolate reductase: folA.
  7,8-Dihydrobiopterin => Tetrahydrobiopterin. Tetrahydrobiopterin + NADP+ <=> 7,8-Dihydrobiopterin + NADPH + H+ (R11765, EC 1.5.1.3). Catalysed by dihydrofolate reductase: folA.
  Molybdoenzyme molybdenum cofactor => Guanylyl molybdenum cofactor. Molybdoenzyme molybdenum cofactor + GTP <=> Guanylyl molybdenum cofactor + Diphosphate (R11581, EC 2.7.7.77). Catalysed by molybdenum cofactor guanylyltransferase: mobA (A8A57_21495).
  Chorismate => 4-Amino-4-deoxychorismate. Chorismate + L-Glutamine <=> 4-Amino-4-deoxychorismate + L-Glutamate (R01716, EC 2.6.1.85). Catalysed by para-aminobenzoate synthetase component II: A8A57_19710; para-aminobenzoate synthetase component I: pabB (A8A57_12380).
  4-Amino-4-deoxychorismate => 4-Aminobenzoate. 4-Amino-4-deoxychorismate <=> 4-Aminobenzoate + Pyruvate (R05553, EC 4.1.3.38). Catalysed by 4-amino-4-deoxychorismate lyase: A8A57_08440.
  THF-polyglutamate <=> THF-polyglutamate. ATP + THF-polyglutamate(n) + L-Glutamate <=> ADP + Orthophosphate + THF-polyglutamate(n+1) (R04241, EC 6.3.2.17). Catalysed by dihydrofolate synthase / folylpolyglutamate synthase: A8A57_14890.

Modules complete in this genome:
  Tetrahydrofolate biosynthesis, GTP => THF (M00126)
  Molybdenum cofactor biosynthesis, GTP => molybdenum cofactor (M00880)
  PreQ1 biosynthesis, GTP => 7-Aminomethyl-7-deazaguanine (M00988)
